# RNA processing > mRNA silencing > transacting siRNA pathway

Organism: Tarenaya hassleriana
Source: MapMan bin assignment (PLAZA 5.0)

RNA processing > mRNA silencing > transacting siRNA pathway > ssRNA polymerase (RDR6) (2):
THA.LOC104807524, THA.LOC104807527

RNA processing > mRNA silencing > transacting siRNA pathway > regulatory protein (CLSY3/4) (2):
THA.LOC104808746, THA.LOC104799069

RNA processing > mRNA silencing > transacting siRNA pathway > endoribonuclease (DCL4) (2):
- THA.LOC104811019
- THA.LOC104799631

RNA processing > mRNA silencing > transacting siRNA pathway > DRB4-DRB7.1 dsRNA-binding regulator complex (4):
THA.LOC104799631, THA.LOC104812446, THA.LOC104813580, THA.LOC104823780

Identifier: 16.9.1
Parent bin: RNA processing > mRNA silencing
Child terms with annotated genes: RNA processing > mRNA silencing > transacting siRNA pathway > ssRNA polymerase (RDR6) (2); RNA processing > mRNA silencing > transacting siRNA pathway > regulatory protein (CLSY3/4) (2); RNA processing > mRNA silencing > transacting siRNA pathway > endoribonuclease (DCL4) (2); RNA processing > mRNA silencing > transacting siRNA pathway > DRB4-DRB7.1 dsRNA-binding regulator complex (4)
